# miR-483-3p (seed ACUCCUC)

Organism: Rattus norvegicus
Source: TargetScanHuman 8.0
Method: default predictions from seed matches in 3' UTRs; a lower score predicts stronger repression; sites lie in this species' sequence aligned to the human 3' UTR, and genes are matched by the human symbol

Members: rno-miR-483-3p CACUCCUCCCCUCCCGUCUUGU

Cumulative weighted context++ score -0.4 or lower (8):
Stat1 Dctn3 Zbtb12 Ramp2 Fgfr2 Nup62cl C20orf195 Rtf2

Score from -0.4 to -0.2 (21):
- Tp73 (tumor protein p73)
- Rtl5 (retrotransposon Gag like 5)
- Ctdspl2 (CTD small phosphatase like 2)
- Msl2 (MSL complex subunit 2)
- Rnf32 (ring finger protein 32)
- Upf3b (UPF3B, regulator of nonsense mediated mRNA decay)
- Ahr (aryl hydrocarbon receptor)
- Xkrx (XK related, X-linked)
- Bbc3 (Bcl-2 binding component 3)
- Gap43 (growth associated protein 43)
- Tal1 (TAL bHLH transcription factor 1, erythroid differentiation factor)
- Fbxo24 (F-box protein 24)
- Slc6a6 (solute carrier family 6 member 6)
- Iqsec2 (IQ motif and Sec7 domain ArfGEF 2)
- Rgs9bp (regulator of G protein signaling 9 binding protein)
- Hm13 (histocompatibility minor 13)
- Mdm4 (MDM4 regulator of p53)
- Nrg1 (neuregulin 1)
- Rps24 (ribosomal protein S24)
- Chsy3 (chondroitin sulfate synthase 3)
- Ctnnb1 (catenin beta 1)

Score weaker than -0.2, or not scored (50):
- Agap2 (ArfGAP with GTPase domain, ankyrin repeat and PH domain 2)
- Arhgap44 (Rho GTPase activating protein 44)
- Cand1 (cullin-associated and neddylation-dissociated 1)
- Caprin1 (cell cycle associated protein 1)
- Ccdc85c (coiled-coil domain containing 85C)
- Cnih2 (cornichon family AMPA receptor auxiliary protein 2)
- Cnot7 (CCR4-NOT transcription complex, subunit 7)
- Cpd (carboxypeptidase D)
- Ddx6 (DEAD-box helicase 6)
- DNAH17-AS1
- Etv3 (ETS variant transcription factor 3)
- Fbxo28 (F-box protein 28)
- Fosl2 (FOS like 2, AP-1 transcription factor subunit)
- Frmpd4 (FERM and PDZ domain containing 4)
- Gdf11 (growth differentiation factor 11)
- Gpr50 (G protein-coupled receptor 50)
- Hnrnpa3 (heterogeneous nuclear ribonucleoprotein A3)
- Hnrnpr (heterogeneous nuclear ribonucleoprotein R)
- Ier5 (immediate early response 5)
- Kcmf1 (potassium channel modulatory factor 1)
- Klf7 (KLF transcription factor 7)
- Kras (KRAS proto-oncogene, GTPase)
- Lrrc8c (leucine rich repeat containing 8 VRAC subunit C)
- Mex3c (mex-3 RNA binding family member C)
- Mtmr3 (myotubularin related protein 3)
- Mycl (MYCL proto-oncogene, bHLH transcription factor)
- Nrgn (neurogranin)
- Pam (peptidylglycine alpha-amidating monooxygenase)
- Pip4k2c (phosphatidylinositol-5-phosphate 4-kinase type 2 gamma)
- Plxnd1 (plexin D1)
- Pmepa1 (prostate transmembrane protein, androgen induced 1)
- Polr2f (RNA polymerase II, I and III subunit F)
- Qsox1 (quiescin sulfhydryl oxidase 1)
- Rab10 (RAB10, member RAS oncogene family)
- Rab15 (RAB15, member RAS oncogene family)
- Rab6b (RAB6B, member RAS oncogene family)
- Rcan2 (regulator of calcineurin 2)
- Robo2 (roundabout guidance receptor 2)
- RP11-766F14.2
- Smc1a (structural maintenance of chromosomes 1A)
- Taok1 (TAO kinase 1)
- Tenm3 (teneurin transmembrane protein 3)
- Tnpo2 (transportin 2)
- Vsig4 (V-set and immunoglobulin domain containing 4)
- Xpo1 (exportin 1)
- Xylt1 (xylosyltransferase 1)
- Zcchc24 (zinc finger CCHC-type containing 24)
- ZNF226
- ZNF449
- Zzef1 (zinc finger ZZ-type and EF-hand domain containing 1)
